1,4-dihydroxy-2-naphthoate biosynthesis in Flavivirga aquatica

Class: Quinol/quinone metabolism. Proteins placed by automatic annotation (unreviewed entries).

Sub-pathway: 1,4-dihydroxy-2-naphthoate from chorismate
Step 2 of 7: 2-succinyl-5-enolpyruvyl-6-hydroxy-3-cyclohexene-1-carboxylic-acid synthase (EC 2.2.1.9). Genes: menD (A8C32_02385, A0A1E5TAB6)
  isochorismate + 2-oxoglutarate + H(+) = 5-enolpyruvoyl-6-hydroxy-2-succinyl-cyclohex-3-ene-1-carboxylate + CO2 [RHEA:25593]
Step 6 of 7: 1,4-dihydroxy-2-naphthoyl-CoA synthase (EC 4.1.3.36). Genes: menB (A8C32_04110, A0A1E5TBA5)
  2-succinylbenzoyl-CoA + H(+) = 1,4-dihydroxy-2-naphthoyl-CoA + H2O [RHEA:26562]
